A KEGG organism pathway
Organism: Mycolicibacterium sediminis (Prokaryotes > Bacteria > Actinomycetota > Mycolicibacterium)
Projected from a reference pathway through KEGG orthologs, so not all of it need apply to this organism.

Reactions
di-trans,poly-cis-Undecaprenyl diphosphate => di-trans,poly-cis-Undecaprenyl phosphate. di-trans,poly-cis-Undecaprenyl diphosphate + H2O <=> di-trans,poly-cis-Undecaprenyl phosphate + Orthophosphate (R05627, EC 3.6.1.27). Catalysed by undecaprenyl-diphosphatase: uppP (MSEDJ_45950).
UDP-N-acetyl-D-glucosamine + di-trans,poly-cis-Undecaprenyl phosphate => N-Acetyl-alpha-D-glucosaminyl-diphospho-ditrans,octacis-undecaprenol. UDP-N-acetyl-D-glucosamine + di-trans,poly-cis-Undecaprenyl phosphate <=> N-Acetyl-alpha-D-glucosaminyl-diphospho-ditrans,octacis-undecaprenol + UMP (R12859, EC 2.7.8.33). Catalysed by UDP-GlcNAc:undecaprenyl-phosphate/decaprenyl-phosphate GlcNAc-1-phosphate transferase: wecA (MSEDJ_52050).

Name of this pathway: Teichoic acid biosynthesis - Mycolicibacterium sediminis
KEGG pathway msei00552
Class: Metabolism > Glycan biosynthesis and metabolism
